A KEGG organism pathway
Organism: Campylobacter novaezeelandiae (Prokaryotes > Bacteria > Campylobacterota > Campylobacter)
Projected from a reference pathway through KEGG orthologs, so not all of it need apply to this organism.
Only part of this genome's gene assignments is listed here.

Reactions
* O-1-Alk-1-enyl-2-acyl-sn-glycero-3-phosphoethanolamine => 1-(1-Alkenyl)-sn-glycero-3-phosphoethanolamine. O-1-Alk-1-enyl-2-acyl-sn-glycero-3-phosphoethanolamine + H2O <=> 1-(1-Alkenyl)-sn-glycero-3-phosphoethanolamine + Carboxylate (R07379, EC 3.1.1.4). Catalysed by phospholipase A1/A2: pldA (CNZW441b_1278).
* 1-Radyl-2-acyl-sn-glycero-3-phosphocholine => 1-Organyl-2-lyso-sn-glycero-3-phosphocholine. 1-Radyl-2-acyl-sn-glycero-3-phosphocholine + H2O <=> 1-Organyl-2-lyso-sn-glycero-3-phosphocholine + Carboxylate (R07387, EC 3.1.1.4). Catalysed by phospholipase A1/A2: pldA.

This pathway is Ether lipid metabolism - Campylobacter novaezeelandiae.
KEGG pathway cnv00565
Class: Metabolism > Lipid metabolism
